A KEGG organism pathway
Organism: Podospora pseudocomata (Eukaryotes > Fungi > Ascomycetes > Sordariomycetes)
Projected from a reference pathway through KEGG orthologs, so not all of it need apply to this organism.

[Reaction sequence 1]
1) alpha-D-Glucose => alpha-D-Glucose 6-phosphate. ATP + alpha-D-Glucose <=> ADP + alpha-D-Glucose 6-phosphate (R01786, EC 2.7.1.1). Catalysed by hexokinase: hxk1 (87904983), GLK1 (87905838), NAG5 (87910232).
2) alpha-D-Glucose 6-phosphate <=> D-Fructose 6-phosphate (R13199, EC 5.3.1.9). Catalysed by glucose-6-phosphate isomerase: PGI1 (87912498).
3) D-Fructose 6-phosphate => D-Fructose 1,6-bisphosphate. ATP + D-Fructose 6-phosphate <=> ADP + D-Fructose 1,6-bisphosphate (R00756, EC 2.7.1.11). Catalysed by 6-phosphofructokinase 1: PFK1 (87905819).
4) D-Fructose 1,6-bisphosphate <=> Glycerone phosphate + D-Glyceraldehyde 3-phosphate (R01068, EC 4.1.2.13). Catalysed by fructose-bisphosphate aldolase, class II: FBA1 (87902335), QC762_601000 (87911703).
5) Glycerone phosphate <=> D-Glyceraldehyde 3-phosphate. D-Glyceraldehyde 3-phosphate <=> Glycerone phosphate (R01015, EC 5.3.1.1). Catalysed by triosephosphate isomerase (TIM): QC762_601030 (87911706), TPI1 (87913531).
6) D-Glyceraldehyde 3-phosphate <=> 3-Phospho-D-glyceroyl phosphate. D-Glyceraldehyde 3-phosphate + Orthophosphate + NAD+ <=> 3-Phospho-D-glyceroyl phosphate + NADH + H+ (R01061, EC 1.2.1.12). Catalysed by glyceraldehyde 3-phosphate dehydrogenase (phosphorylating): QC762_305110 (87908711).
7) 3-Phospho-D-glyceroyl phosphate <=> 3-Phospho-D-glycerate. ATP + 3-Phospho-D-glycerate <=> ADP + 3-Phospho-D-glyceroyl phosphate (R01512, EC 2.7.2.3). Catalysed by phosphoglycerate kinase: PGK1 (87912647).
8) 3-Phospho-D-glycerate <=> 2-Phospho-D-glycerate. 2-Phospho-D-glycerate <=> 3-Phospho-D-glycerate (R01518, EC 5.4.2.12). Catalysed by 2,3-bisphosphoglycerate-independent phosphoglycerate mutase: QC762_509150 (87911236).
9) 2-Phospho-D-glycerate <=> Phosphoenolpyruvate. 2-Phospho-D-glycerate <=> Phosphoenolpyruvate + H2O (R00658, EC 4.2.1.11). Catalysed by enolase 1/2/3: ENO1 (87905383).
10) Phosphoenolpyruvate => Pyruvate. ATP + Pyruvate <=> ADP + Phosphoenolpyruvate (R00200, EC 2.7.1.40). Catalysed by pyruvate kinase: PYK1 (87910723).

[Reaction sequence 2]
1) Oxaloacetate => Phosphoenolpyruvate. ATP + Oxaloacetate <=> ADP + Phosphoenolpyruvate + CO2 (R00341, EC 4.1.1.49). Catalysed by phosphoenolpyruvate carboxykinase (ATP): PCK1 (87909668).
2) Phosphoenolpyruvate <=> 2-Phospho-D-glycerate. Reaction R00658 (ENO1), as in step 9 of reaction sequence 1.
3) 2-Phospho-D-glycerate <=> 3-Phospho-D-glycerate. Reaction R01518 (QC762_509150), as in step 8 of reaction sequence 1.
4) 3-Phospho-D-glycerate <=> 3-Phospho-D-glyceroyl phosphate. Reaction R01512 (PGK1), as in step 7 of reaction sequence 1.
5) 3-Phospho-D-glyceroyl phosphate <=> D-Glyceraldehyde 3-phosphate. Reaction R01061 (QC762_305110), as in step 6 of reaction sequence 1.
6) D-Glyceraldehyde 3-phosphate <=> Glycerone phosphate. Reaction R01015 (QC762_601030, TPI1), as in step 5 of reaction sequence 1.
7) Glycerone phosphate + D-Glyceraldehyde 3-phosphate <=> D-Fructose 1,6-bisphosphate. Reaction R01068 (FBA1, QC762_601000), as in step 4 of reaction sequence 1.
8) D-Fructose 1,6-bisphosphate => D-Fructose 6-phosphate. D-Fructose 1,6-bisphosphate + H2O <=> D-Fructose 6-phosphate + Orthophosphate (R00762, EC 3.1.3.11). Catalysed by fructose-1,6-bisphosphatase I: FBP1 (87910297).

[Reaction sequence 3]
1) Pyruvate + Thiamin diphosphate => 2-(alpha-Hydroxyethyl)thiamine diphosphate. Pyruvate + Thiamin diphosphate <=> 2-(alpha-Hydroxyethyl)thiamine diphosphate + CO2 (R00014, EC 1.2.4.1, 4.1.1.1). Catalysed by pyruvate dehydrogenase E1 component subunit alpha: PDA1 (87913757); pyruvate dehydrogenase E1 component subunit beta: PDB1 (87905902); pyruvate decarboxylase: QC762_500520 (87910391), PDC1 (87910789), QC762_505720 (87910902).
2) 2-(alpha-Hydroxyethyl)thiamine diphosphate + Enzyme N6-(lipoyl)lysine <=> [Dihydrolipoyllysine-residue acetyltransferase] S-acetyldihydrolipoyllysine + Thiamin diphosphate (R03270, EC 1.2.4.1). Catalysed by pyruvate dehydrogenase E1 component subunit alpha: PDA1; pyruvate dehydrogenase E1 component subunit beta: PDB1.
3) [Dihydrolipoyllysine-residue acetyltransferase] S-acetyldihydrolipoyllysine <=> Acetyl-CoA + Enzyme N6-(dihydrolipoyl)lysine. Acetyl-CoA + Enzyme N6-(dihydrolipoyl)lysine <=> CoA + [Dihydrolipoyllysine-residue acetyltransferase] S-acetyldihydrolipoyllysine (R02569, EC 2.3.1.12). Catalysed by pyruvate dehydrogenase E2 component (dihydrolipoyllysine-residue acetyltransferase): LAT1 (87908427).
- Alternative to steps 1-3: Pyruvate => Acetyl-CoA. Pyruvate + CoA + NAD+ <=> Acetyl-CoA + CO2 + NADH + H+ (R00209, EC 1.2.1.104). Catalysed by pyruvate dehydrogenase E1 component subunit alpha: PDA1; pyruvate dehydrogenase E1 component subunit beta: PDB1; dihydrolipoyl dehydrogenase: LPD1 (87910910); pyruvate dehydrogenase E2 component (dihydrolipoyllysine-residue acetyltransferase): LAT1.
4) Enzyme N6-(dihydrolipoyl)lysine <=> Enzyme N6-(lipoyl)lysine. Enzyme N6-(dihydrolipoyl)lysine + NAD+ <=> Enzyme N6-(lipoyl)lysine + NADH + H+ (R07618, EC 1.8.1.4). Catalysed by dihydrolipoyl dehydrogenase: LPD1.

[Further reactions]
- alpha-D-Glucose <=> beta-D-Glucose (R01602, EC 5.1.3.3). Catalysed by aldose 1-epimerase: QC762_307540 (87908955), QC762_500890 (87910425), QC762_501790 (87910506).
- beta-D-Glucose => beta-D-Glucose 6-phosphate. ATP + beta-D-Glucose <=> ADP + beta-D-Glucose 6-phosphate (R01600, EC 2.7.1.1). Catalysed by hexokinase: hxk1, GLK1, NAG5.
- alpha-D-Glucose 6-phosphate <=> beta-D-Glucose 6-phosphate (R02739, EC 5.1.3.15, 5.3.1.9). Catalysed by glucose-6-phosphate 1-epimerase: QC762_103490 (87904643); glucose-6-phosphate isomerase: PGI1.
- alpha-D-Glucose 6-phosphate <=> beta-D-Fructose 6-phosphate (R02740, EC 5.3.1.9). Catalysed by glucose-6-phosphate isomerase: PGI1.
- Pyruvate <=> Phosphoenolpyruvate. ATP + Pyruvate + H2O <=> AMP + Phosphoenolpyruvate + Orthophosphate (R00199, EC 2.7.9.2). Catalysed by pyruvate, water dikinase: QC762_0063290 (87903292).
- Acetate => Acetyl-CoA. ATP + Acetate + CoA <=> AMP + Diphosphate + Acetyl-CoA (R00235, EC 6.2.1.1). Catalysed by acetyl-CoA synthetase: ACS2 (87908937).
- 2-(alpha-Hydroxyethyl)thiamine diphosphate => Acetaldehyde. Acetaldehyde + Thiamin diphosphate <=> 2-(alpha-Hydroxyethyl)thiamine diphosphate (R00755, EC 4.1.1.1). Catalysed by pyruvate decarboxylase: QC762_500520, PDC1, QC762_505720.
- Acetaldehyde <=> Acetate. Acetaldehyde + NAD+ + H2O <=> Acetate + NADH + H+ (R00710, EC 1.2.1.3). Catalysed by aldehyde dehydrogenase (NAD+): ALD2 (87904091), QC762_404550 (87909820), ALD5 (87912100).
- (S)-Lactate <=> Pyruvate. (S)-Lactate + NAD+ <=> Pyruvate + NADH + H+ (R00703, EC 1.1.1.27). Catalysed by L-lactate dehydrogenase: QC762_0063300 (87903293), QC762_105390 (87904837).
- Ethanol <=> Acetaldehyde. Ethanol + NADP+ <=> Acetaldehyde + NADPH + H+ (R00746, EC 1.1.1.2). Catalysed by alcohol dehydrogenase (NADP+): QC762_311270 (87909331), QC762_409480 (87910311), QC762_704560 (87913216).
- Ethanol <=> Acetaldehyde. Ethanol + NAD+ <=> Acetaldehyde + NADH + H+ (R00754, EC 1.1.1.1). Catalysed by S-(hydroxymethyl)glutathione dehydrogenase / alcohol dehydrogenase: FDH1_1 (87907016); alcohol dehydrogenase, propanol-preferring: ADH1_1 (87906559), ADH1_2 (87908945).
- D-Glucose 1-phosphate <=> alpha-D-Glucose 6-phosphate (R00959, EC 5.4.2.2). Catalysed by phosphoglucomutase: PGM2 (87905751).

[Compounds on the reference map, across all species]
Pyruvate; Acetyl-CoA; D-Glucose; Acetate; Oxaloacetate; Thiamin diphosphate; Phosphoenolpyruvate; Acetaldehyde; D-Fructose 6-phosphate; D-Glucose 1-phosphate; Glycerone phosphate; D-Glyceraldehyde 3-phosphate; (S)-Lactate; 3-Phospho-D-glycerate; beta-D-Glucose; 3-Phospho-D-glyceroyl phosphate; alpha-D-Glucose; D-Fructose 1,6-bisphosphate; Ethanol; 2-Phospho-D-glycerate; alpha-D-Glucose 6-phosphate; 2,3-Bisphospho-D-glycerate; beta-D-Glucose 6-phosphate; Salicin; 2-(alpha-Hydroxyethyl)thiamine diphosphate; Arbutin; Arbutin 6-phosphate; Salicin 6-phosphate; Enzyme N6-(lipoyl)lysine; Enzyme N6-(dihydrolipoyl)lysine; [Dihydrolipoyllysine-residue acetyltransferase] S-acetyldihydrolipoyllysine

The pathway described above: Glycolysis / Gluconeogenesis - Podospora pseudocomata
KEGG pathway ppsd00010
Class: Metabolism > Carbohydrate metabolism

Glycolysis is the process of converting glucose into pyruvate and generating small amounts of ATP (energy) and NADH (reducing power). It is a central pathway that produces important precursor metabolites: six-carbon compounds of glucose-6P and fructose-6P and three-carbon compounds of glycerone-P, glyceraldehyde-3P, glycerate-3P, phosphoenolpyruvate, and pyruvate. Acetyl-CoA, another important precursor metabolite, is produced by oxidative decarboxylation of pyruvate. When the enzyme genes of this pathway are examined in completely sequenced genomes, the reaction steps of three-carbon compounds from glycerone-P to pyruvate form a conserved core module, which is found in almost all organisms and which sometimes contains operon structures in bacterial genomes. Gluconeogenesis is a synthesis pathway of glucose from noncarbohydrate precursors. It is essentially a reversal of glycolysis with minor variations of alternative paths.

[Modules complete in this genome]
- Glycolysis, core module involving three-carbon compounds (M00002)
- Gluconeogenesis, oxaloacetate => fructose-6P (M00003)
- Glycolysis (Embden-Meyerhof pathway), glucose => pyruvate (M00001)
- Pyruvate oxidation, pyruvate => acetyl-CoA (M00307)

[Related pathways]
- Citrate cycle (TCA cycle); Pentose phosphate pathway; Starch and sucrose metabolism; Pyruvate metabolism; Propanoate metabolism; Carbon fixation by Calvin cycle
